A KEGG organism pathway
Organism: Fusobacterium watanabei (Prokaryotes > Bacteria > Fusobacteriota > Fusobacterium)
Projected from a reference pathway through KEGG orthologs, so not all of it need apply to this organism.
Only part of this genome's gene assignments is listed here.

Reactions
- D-Glucose 1-phosphate => UDP-glucose. UTP + D-Glucose 1-phosphate <=> Diphosphate + UDP-glucose (R00289, EC 2.7.7.9). Catalysed by UTP--glucose-1-phosphate uridylyltransferase: galU (CCUG74246_04735).

The pathway described above: Pentose and glucuronate interconversions - Fusobacterium watanabei
KEGG pathway fwt00040
Class: Metabolism > Carbohydrate metabolism
